Glycerophospholipid metabolism in Mycoplana dimorpha

Class: Membrane lipid metabolism. Proteins placed by automatic annotation (unreviewed entries).

Member: glycerol-3-phosphate dehydrogenase [NAD(P)(+)] (EC 1.1.1.94); glycerol-3-phosphate dehydrogenase (NAD(+)) (EC 1.1.1.8). Genes: gpsA (C7449_103416, A0A2T5BBP2)
  sn-glycerol 3-phosphate + NAD(+) = dihydroxyacetone phosphate + NADH + H(+) [RHEA:11092]
  sn-glycerol 3-phosphate + NADP(+) = dihydroxyacetone phosphate + NADPH + H(+) [RHEA:11096]
